Organism: Candidozyma pseudohaemuli. Proteins placed by automatic annotation (unreviewed entries).

Sub-pathway: (R)-mevalonate from acetyl-CoA
Step 3 of 3: hydroxymethylglutaryl-CoA reductase (NADPH) (EC 1.1.1.34). Genes: C7M61_000357 (A0A2P7YXN3)
  (R)-mevalonate + 2 NADP(+) + CoA = (3S)-3-hydroxy-3-methylglutaryl-CoA + 2 NADPH + 2 H(+) [RHEA:15989]

Pathway: (R)-mevalonate biosynthesis (metabolic intermediate biosynthesis) in Candidozyma pseudohaemuli.
